Organism: Mycobacterium simiae. Proteins placed by automatic annotation (unreviewed entries).

Sub-pathway: 1,4-dihydroxy-2-naphthoate from chorismate
Step 2 of 7: 2-succinyl-5-enolpyruvyl-6-hydroxy-3-cyclohexene-1-carboxylic-acid synthase (EC 2.2.1.9). Genes: menD (B5M45_11850, A0A1X0Y749), menD (F0Q45_00780, A0A5B1BXF1)
  isochorismate + 2-oxoglutarate + H(+) = 5-enolpyruvoyl-6-hydroxy-2-succinyl-cyclohex-3-ene-1-carboxylate + CO2 [RHEA:25593]
Step 4 of 7: o-succinylbenzoate synthase (EC 4.2.1.113). Genes: menC (B5M45_11860, A0A1X0Y732), menC (F0Q45_00790, A0A5B1BWD7)
  (1R,6R)-6-hydroxy-2-succinyl-cyclohexa-2,4-diene-1-carboxylate = 2-succinylbenzoate + H2O [RHEA:10196]
Step 6 of 7: 1,4-dihydroxy-2-naphthoyl-CoA synthase (EC 4.1.3.36). Genes: menB (B5M45_11890, A0A1X0Y7D8), menB (F0Q45_00800, A0A5B1BTN1)
  2-succinylbenzoyl-CoA + H(+) = 1,4-dihydroxy-2-naphthoyl-CoA + H2O [RHEA:26562]

Pathway: 1,4-dihydroxy-2-naphthoate biosynthesis (quinol/quinone metabolism) in Mycobacterium simiae.
